Organism: Drosophila ananassae. Proteins placed by automatic annotation (unreviewed entries).

Sub-pathway: L-glutamate from L-proline
Step 2 of 2: L-glutamate gamma-semialdehyde dehydrogenase (EC 1.2.1.88). Genes: Dana\GF23503 (GF23503, B3MAI2)
  L-glutamate 5-semialdehyde + NAD(+) + H2O = L-glutamate + NADH + 2 H(+) [RHEA:30235]

Pathway: L-proline degradation into L-glutamate (amino-acid degradation) in Drosophila ananassae.
